Glutathione biosynthesis in Latimeria chalumnae

Class: Sulfur metabolism. Proteins placed by automatic annotation (unreviewed entries).

Sub-pathway: glutathione from L-cysteine and L-glutamate
Step 1 of 2: glutamate--cysteine ligase (EC 6.3.2.2). Genes: GCLC (H2ZW85)
  L-cysteine + L-glutamate + ATP = gamma-L-glutamyl-L-cysteine + ADP + phosphate + H(+) [RHEA:13285]
Step 2 of 2: glutathione synthase (EC 6.3.2.3). Genes: GSS (H3BFY7)
  gamma-L-glutamyl-L-cysteine + glycine + ATP = glutathione + ADP + phosphate + H(+) [RHEA:13557]
  gamma-L-glutamyl-(2S)-2-aminobutanoate + glycine + ATP = ophthalmate + ADP + phosphate + H(+) [RHEA:72075]

Not placed at a step:
Other members. Genes: GCLM (H3ARV2)
